Biosynthesis of enediyne antibiotics - Bradyrhizobium elkanii
KEGG pathway bel01059
Organism: Bradyrhizobium elkanii (Prokaryotes > Bacteria > Alphaproteobacteria > Bradyrhizobium)
The steps and any description are KEGG's general ones. This genome's genes are matched to them by orthology.
Class: Metabolism > Metabolism of terpenoids and polyketides

Enediyne natural products are potent antitumor antibiotics produced by a variety of Actinomycetes. Enediyne has a unique structure consisting of three building blocks: aromatic, sugar and enediyne core. The enediyne core contains two acetylenic groups conjugated to a double bond in a 9- or 10-membered ring, and it is synthesized by an iterative type I polyketide synthase and other tailoring proteins. The 10-membered enediyne such as calicheamicin also contains an allylic trisulfide group, which acts as a trigger for diradical formation. This diagram shows the biosynthesis of C-1027, maduropeptin, neocarzinostatin, kedarcidin and calicheamicin. Some aromatic moieties are synthesized via iterative type I polyketide synthases, and others are derived from chorismate and aromatic amino acids such as tyrosine and azatyrosine. Finally, the aromatic and sugar building blocks are attached to the enediyne core by acyltransferases, condensation enzymes and glucosyltransferases.

[Genes]
  BE61_38400: hydrolase [K21159]

[Compounds on the reference map, across all species]
L-Tyrosine; Malonyl-CoA; Chorismate; D-Mannose 1-phosphate; 6-Methylsalicylate; C-1027 Chromophore; Aromatized C-1027 chromophore; dTDP-4-dimethylamino-4,6-dideoxy-5-C-methyl-D-allose; 3,4-Dihydro-7-methoxy-2-methylene-3-oxo-2H-1,4-benzoxazine-5-carbonyl-CoA; (S)-3-Chloro-4,5-dihydroxy-beta-phenylalanyl-[pcp]; 3,4-Dihydro-7-methoxy-2-methylene-3-oxo-2H-1,4-benzoxazine-5-carboxylic acid; Calicheamicin gamma(1)I; Neocarzinostatin chromophore; 2-Amino-2-deoxyisochorismate; 3-(1-Carboxyvinyloxy)anthranilate; (S)-3-Chloro-beta-tyrosyl-[pcp]; 2-Hydroxy-7-methoxy-5-methyl-1-naphthoate; 2-Hydroxy-7-methoxy-5-methyl-1-naphthoyl-CoA; 2-Hydroxy-5-methyl-1-naphthoate; 2,7-Dihydroxy-5-methyl-1-naphthoate; Maduropeptin chromophore; Kedarcidin chromophore; 3,4-Dihydro-2-methylene-3-oxo-2H-1,4-benzoxazine-5-carboxylate; 3,4-Dihydro-7-hydroxy-2-methylene-3-oxo-2H-1,4-benzoxazine-5-carboxylate; (S)-beta-Tyrosine; (S)-beta-Tyrosyl-[pcp]; 3-(4-Hydroxyphenyl)-3-oxopropanoyl-[pcp]; 6-Methylsalicylyl-CoA; 3,6-Dimethylsalicylyl-CoA; NDP-D-mannose; NDP-4-oxo-6-deoxy-D-mannose; NDP-2,6-dideoxy-D-glycero-hex-2-enos-4-ulose; NDP-2-amino-4-oxo-2,6-dideoxy-D-galactose; NDP-2-amino-2,6-dideoxy-D-galactose; NDP-2-methylamino-2,6-dideoxy-D-galactose; 3,6,8-Trihydroxy-2-naphthoate; 3,6,7,8-Tetrahydroxy-2-naphthoate; 3-Hydroxy-6,7,8-trimethoxy-2-naphthoate; 3-Hydroxy-7,8-dimethoxy-6-isopropoxy-2-naphthoate; 3-Hydroxy-7,8-dimethoxy-6-isopropoxy-2-naphthoyl-CoA; Azatyrosine; (R)-2-Aza-beta-tyrosine; (R)-2-Aza-beta-tyrosyl-[pcp]; (R)-2-Aza-3-chloro-beta-tyrosyl-[pcp]; Calicheamicinone; Calicheamicin T0; 4-Deoxy-4-thio-alpha-D-digitoxosyl-calicheamicin T0; Calicheamicin PsAg; Calicheamicin alpha1(I); Calicheamicin alpha3(I); Orsellinate-[acp]; 2-Methoxyorsellinate-[acp]; 5-Iodo-2-methoxyorsellinate-[acp]; 3-Hydroxy-5-iodo-2-methoxyorsellinate-[acp]; 5-Iodo-2,3-dimethoxyorsellinate-[acp]; dTDP-4-hydroxyamino-4,6-dideoxy-alpha-D-glucose; dTDP-4-deoxy-4-thio-alpha-D-digitoxose; dTDP-3-O-methyl-beta-L-rhamnose; dTDP-4-ethylamino-3-O-methyl-2,4-dideoxy-L-threo-pentopyranose; 3-Hydroxyhexadeca-4,6,8,10,12,14-hexaenoyl-[acp]; 1,3,5,7,9,11,13-Pentadecaheptaene; 3-(2-Chloro-3-hydroxy-4-methoxyphenyl)-3-hydroxypropanoyl-[pcp]; dTDP-madurosamine

[Related pathways]
  Phenylalanine, tyrosine and tryptophan biosynthesis; Polyketide sugar unit biosynthesis; Pyruvate metabolism
